NAD metabolism in Streptococcus pasteurianus ATCC 43144
Subsystem of AGORA2 Streptococcus pasteurianus ATCC 43144, a genome-scale metabolic model of Streptococcus pasteurianus ATCC 43144, version 2.01. It holds 16 reactions and 11 genes.

reaction | equation | compartment | EC | gene rule | PMID
ASPO1: L-aspartate oxidase | L-aspartate + H2O + O2 → Hydrogen peroxide + Ammonium + Oxaloacetate | cytosol | 1.4.3.16 | SGPB_RS09020 | -
ASPO5: L-aspartate oxidase | L-aspartate + Fumarate → H+ + Iminoaspartate + Succinate | cytosol | 1.4.3.16 | - | -
QULNS: quinolinate synthase | Dihydroxyacetone phosphate + Iminoaspartate → 2 H2O + phosphate + quinolinate(2-) | cytosol | 4.1.99.- | SGPB_RS09025 | -
NNDPR: Nicotinate-Nucleotide Diphosphorylase (Carboxylating) | 2 H+ + 5-Phospho-alpha-D-ribose 1-diphosphate + quinolinate(2-) → CO2 + Nicotinate D-ribonucleotide + Diphosphate | cytosol | 2.4.2.19 | SGPB_RS09015 | -
NNATr: Nicotinate-Nucleotide Adenylyltransferase | ATP + H+ + Nicotinate D-ribonucleotide → Deamino-NAD+ + Diphosphate | cytosol | 2.7.7.1, 2.7.7.18 | SGPB_RS08660 | -
NADS2: NAD Synthase (Glutamine-Hydrolysing) | ATP + Deamino-NAD+ + L-glutamine + H2O → AMP + L-glutamate + H+ + NAD+ + Diphosphate | cytosol | 6.3.5.1 | - | -
NNDMBRT: Nicotinate-nucleotide dimethylbenzimidazole phosphoribosyltransferase | 5,6-Dimethylbenzimidazole + Nicotinate D-ribonucleotide → N1-(5-Phospho-alpha-D-ribosyl)-5,6-dimethylbenzimidazole + H+ + Nicotinate | cytosol | 2.4.2.21 | - | -
NAPRT: NAPRTase | H+ + Nicotinate + 5-Phospho-alpha-D-ribose 1-diphosphate → Nicotinate D-ribonucleotide + Diphosphate | cytosol | 2.4.2.11 | SGPB_RS02120 | -
NP1_r: nucleotide phosphatase | H+ + Nicotinate + alpha-D-Ribose 1-phosphate ⇌ Nicotinate D-ribonucleoside + phosphate | cytosol | 2.4.2.1 | SGPB_RS04265 or SGPB_RS00270 or SGPB_RS04280 | -
R00915: rxn00664 | beta-alanine ⇌ quinolinate(2-) | cytosol | - | - | -
ASPO6: L-aspartate oxidase | L-aspartate + O2 → Hydrogen peroxide + H+ + Iminoaspartate | cytosol | 1.4.3.16 | SGPB_RS09020 | -
NADK: NAD Kinase | ATP + NAD+ → ADP + H+ + NADP+ | cytosol | 2.7.1.23 | SGPB_RS04650 | -
NADK2: NAD kinase (dTTP) | dTTP + NAD+ → dTDP + H+ + NADP+ | cytosol | 2.7.1.23 | SGPB_RS04650 | -
NPR: NADH peroxidase | Hydrogen peroxide + H+ + NADH → 2 H2O + NAD+ | cytosol | - | SGPB_RS05195 | -
PNP: Purine-Nucleoside Phosphorylase | phosphate + N-Ribosylnicotinamide ⇌ H+ + Nicotinamide + alpha-D-Ribose 1-phosphate | cytosol | 2.4.2.-, 2.4.2.1 | (SGPB_RS04280 or SGPB_RS00270 or SGPB_RS04265) or SGPB_RS04265 | -
NNAM: nicotinamidase | H2O + Nicotinamide → Nicotinate + Ammonium | cytosol | 3.5.1.19 | SGPB_RS08710 | -

Genes: SGPB_RS09020, SGPB_RS04650, SGPB_RS02120, SGPB_RS08710, SGPB_RS08660, SGPB_RS09015, SGPB_RS04265, SGPB_RS00270, SGPB_RS04280, SGPB_RS05195, SGPB_RS09025